Pathway: Apoptosis - multiple species - Plutella xylostella (diamondback moth)
KEGG pathway pxy04215
Organism: Plutella xylostella (diamondback moth) (Eukaryotes > Animals > Insects > Lepidoptera)
Projected from a reference pathway through KEGG orthologs, so not all of it need apply to this organism.
Class: Cellular Processes > Cell growth and death

Apoptosis is an evolutionarily conserved process used by multicellular organisms to developmentally regulate cell number or to eliminate cells that are potentially detrimental to the organism. The major players are caspases, caspase inhibitors, members of the Bcl-2 family of pro- and anti-apoptotic proteins and adaptors of the Ced-4/APAF-1 type. Mammals, by comparison with Caenorhabditis and Drosophila, exhibit highly complex extrinsic and intrinsic pathways for apoptosis induction. However, recent analyses of whole genome sequences from cnidarians (e.g. Hydra) suggest that the caspase and Bcl-2 families were already highly complex in cnidarians and that Caenorhabditis and Drosophila lost many of the genes involved in apoptosis.

[Interactions and regulation (reference wiring, genes placed by orthology)]
LOC105393604 activates Dredd.
Dredd activates Caspase1.
HtrA2 inhibits Diap2/Det.
Diap2/Det inhibits Caspase1.
Septin4 inhibits Diap2/Det.
LOC105380115 activates Apaf-1.
bsk indirectly activates Apaf-1.
Apaf-1 activates Dronc.
Dronc activates Caspase1.
105386177 [BUFFY] indirectly inhibits Apaf-1.

[Genes]
LOC105393604 (105393604): uncharacterized protein LOC105393604 [K02373]
Dredd (105390324): caspase-8 [K04398; EC 3.4.22.61]
Caspase1 (105394672): uncharacterized protein LOC105394672 [K04397; EC 3.4.22.60]
LOC105380115 (105380115): cytochrome c [K08738]
Apaf-1 (105383941): apoptotic protease-activating factor 1 isoform X1 [K02084]
HtrA2 (105386447): uncharacterized protein LOC105386447 [K08669; EC 3.4.21.108]
Septin4 (105387489): septin-2 isoform X1 [K16943]
Diap2 (105385525): death-associated inhibitor of apoptosis 2 [K16060]
Det (105392872): baculoviral IAP repeat-containing protein 5 [K08731]
bsk (105384949): stress-activated protein kinase JNK isoform X1 [K04440; EC 2.7.11.24]
Dronc (105386930): caspase Dronc [K20009; EC 3.4.22.-]
105386177: uncharacterized protein LOC105386177 [K20017]
Atg6 (105390098): beclin-1-like protein [K08334]
